# O-Antigen nucleotide sugar biosynthesis - Moraxella nonliquefaciens
KEGG pathway mnn00541
Organism: Moraxella nonliquefaciens (Prokaryotes > Bacteria > other Gammaproteobacteria > Moraxella)
The steps and any description are KEGG's general ones. This genome's genes are matched to them by orthology.
Only part of this genome's gene assignments is listed here.
Class: Metabolism > Glycan biosynthesis and metabolism

[CMP-KDO biosynthesis, ribulose-5P => CMP-KDO (module M00063, complete in this genome)]
Step 1: D-Ribulose 5-phosphate <=> D-Arabinose 5-phosphate. D-Arabinose 5-phosphate <=> D-Ribulose 5-phosphate (R01530, EC 5.3.1.13). Catalysed by arabinose-5-phosphate isomerase: I6G26_00875, I6G26_07510.
Step 2: D-Arabinose 5-phosphate => 3-Deoxy-D-manno-octulosonate 8-phosphate. 3-Deoxy-D-manno-octulosonate 8-phosphate + Orthophosphate <=> Phosphoenolpyruvate + D-Arabinose 5-phosphate + H2O (R03254, EC 2.5.1.55). Catalysed by 2-dehydro-3-deoxyphosphooctonate aldolase (KDO 8-P synthase): kdsA (I6G26_05235).
Step 3: 3-Deoxy-D-manno-octulosonate 8-phosphate => 3-Deoxy-D-manno-octulosonate. 3-Deoxy-D-manno-octulosonate 8-phosphate + H2O <=> 3-Deoxy-D-manno-octulosonate + Orthophosphate (R03350, EC 3.1.3.45). Catalysed by 3-deoxy-D-manno-octulosonate 8-phosphate phosphatase (KDO 8-P phosphatase): I6G26_07505.
Step 4: 3-Deoxy-D-manno-octulosonate => CMP-3-deoxy-D-manno-octulosonate. CTP + 3-Deoxy-D-manno-octulosonate <=> Diphosphate + CMP-3-deoxy-D-manno-octulosonate (R03351, EC 2.7.7.38). Catalysed by 3-deoxy-manno-octulosonate cytidylyltransferase (CMP-KDO synthetase): kdsB (I6G26_04595).

[Further reactions]
UDP-glucose => UDP-glucuronate. UDP-glucose + H2O + 2 NAD+ <=> UDP-glucuronate + 2 NADH + 2 H+ (R00286, EC 1.1.1.22). Catalysed by UDPglucose 6-dehydrogenase: I6G26_00855.
D-Glucose 1-phosphate <=> UDP-glucose. UTP + D-Glucose 1-phosphate <=> Diphosphate + UDP-glucose (R00289, EC 2.7.7.9). Catalysed by UTP--glucose-1-phosphate uridylyltransferase: I6G26_00865.
N-Acetyl-alpha-D-glucosamine 1-phosphate => UDP-N-acetyl-alpha-D-glucosamine. UTP + N-Acetyl-alpha-D-glucosamine 1-phosphate <=> Diphosphate + UDP-N-acetyl-alpha-D-glucosamine (R00416, EC 2.7.7.23). Catalysed by bifunctional UDP-N-acetylglucosamine pyrophosphorylase / glucosamine-1-phosphate N-acetyltransferase: glmU (I6G26_04155).

[Modules complete in this genome]
CMP-KDO biosynthesis, ribulose-5P => CMP-KDO (M00063)
